Pathway: Ubiquinone and other terpenoid-quinone biosynthesis - Streptococcus viridans
KEGG pathway svf00130
Organism: Streptococcus viridans (Prokaryotes > Bacteria > Bacilli > Streptococcus)
The steps and any description are KEGG's general ones. This genome's genes are matched to them by orthology.
Class: Metabolism > Metabolism of cofactors and vitamins

Ubiquinone (UQ), also called coenzyme Q, and plastoquinone (PQ) are electron carriers in oxidative phosphorylation and photosynthesis, respectively. The quinoid nucleus of ubiquinone is derived from the shikimate pathway; 4-hydroxybenzoate is directly formed from chorismate in bacteria, while it can be formed from either chorismate or tyrosine in yeast. The following biosynthesis of terpenoid moiety involves reactions of prenylation, decarboxylation, and three hydroxylations alternating with three methylations. The order of these reactions are somewhat different between bacteria and yeast. Phylloquinone (vitamin K1), menaquinone (vitamin K2), and tocopherol (vitamin E) are fat-soluble vitamins. Phylloquinone is a compound present in all photosynthetic plants serving as a cofactor for photosystem I-mediated electron transport. Menaquinone is an obligatory component of the electron-transfer pathway in bacteria.

Reactions
- Phylloquinone => Phylloquinol. Phylloquinone + NADH + H+ <=> Phylloquinol + NAD+ (R03816, EC 1.6.5.2). Catalysed by NAD(P)H dehydrogenase (quinone): NCTC3166_01156.
- Menaquinone => Menaquinol. Menaquinone + H+ + NADH <=> Menaquinol + NAD+ (R02964, EC 1.6.5.2). Catalysed by NAD(P)H dehydrogenase (quinone): NCTC3166_01156.
